Gut microbiome atlas model msp_1670: Reactions with no subsystem (part 2 of 2)
Organism: unclassified Anaeroplasmataceae (metagenomic species pangenome msp_1670)
257 reactions.

131. murein polymerizing transglycosylase 2 (three linked units) (rxn08958)
   Undecaprenyl-diphospho-N-acetylmuramoyl--N-acetylglucosamine-L-ala-D-glu-meso-2-6-diaminopimeloyl-D-ala-D-ala + two linked disacharide pentapeptide murein units (uncrosslinked, middle of chain) ⇌ Bactoprenyl diphosphate + three linked disacharide pentapeptide murein units (uncrosslinked, middle of chain)  (cytosol)

132. murein crosslinking transpeptidase 1A:(A2pm->D-ala) (periplasm) (rxn08889)
   three linked disacharide pentapeptide murein units (uncrosslinked, middle of chain) ⇌ 2 D-Alanine + three disacharide linked murein units (pentapeptide crosslinked tetrapeptide (A2pm->D-ala) tetrapeptide corsslinked tetrapeptide (A2pm->D-ala)) (middle of chain)  (cytosol)

133. murein D,D-carboxypeptidase (murein5px4p) (periplasm) (rxn08890), EC 3.4.16.4
   H2O + two disacharide linked murein units, pentapeptide crosslinked tetrapeptide (A2pm->D-ala) (middle of chain) ⇌ D-Alanine + two disacharide linked murein units, tetrapeptide corsslinked tetrapeptide (A2pm->D-ala) (middle of chain)  (cytosol)

134. murein D,D-carboxypeptidase (murein5px4px4p) (periplasm) (rxn08891), EC 3.4.16.4
   H2O + three disacharide linked murein units (pentapeptide crosslinked tetrapeptide (A2pm->D-ala) tetrapeptide corsslinked tetrapeptide (A2pm->D-ala)) (middle of chain) ⇌ D-Alanine + three disacharide linked murein units (tetrapeptide crosslinked tetrapeptide (A2pm->D-ala) & tetrapeptide corsslinked tetrapeptide (A2pm->D-ala)) (middle of chain)  (cytosol)

135. murein D,D-carboxypeptidase (murein5p5p) (periplasm) (rxn08892), EC 3.4.16.4
   H2O + two linked disacharide pentapeptide murein units (uncrosslinked, middle of chain) ⇌ D-Alanine + two linked disacharide pentapeptide and tetrapeptide murein units (uncrosslinked, middle of chain)  (cytosol)

136. murein D,D-carboxypeptidase (murein5p4p) (periplasm) (rxn08893), EC 3.4.16.4
   H2O + two linked disacharide pentapeptide and tetrapeptide murein units (uncrosslinked, middle of chain) ⇌ D-Alanine + two linked disacharide tetrapeptide murein units (uncrosslinked, middle of chain)  (cytosol)

137. murein D,D-carboxypeptidase (murein5p3p) (periplasm) (rxn08894), EC 3.4.16.4
   H2O + two linked disacharide pentapeptide and tripeptide murein units (uncrosslinked, middle of chain) ⇌ D-Alanine + two linked disacharide tetrapeptide and tripeptide murein units (uncrosslinked, middle of chain)  (cytosol)

138. murein L,D-carboxypeptidase (murein4p3p) (periplasm) (rxn08929), EC 3.4.17.13
   H2O + two linked disacharide tetrapeptide and tripeptide murein units (uncrosslinked, middle of chain) ⇌ D-Alanine + two linked disacharide tripeptide murein units (uncrosslinked, middle of chain)  (cytosol)

139. D-alanine-poly(phosphoribitol) ligase (rxn10191), EC 6.1.1.13
   45 ATP + 45 D-Alanine + Prenol-45n teichoic acid → 45 PPi + 45 AMP + Prenol-45n teichoic acid-alanine substituted  (cytosol)

140. murein D,D-endopeptidase (murein5px4p) (periplasm) (rxn08897)
   H2O + two disacharide linked murein units, pentapeptide crosslinked tetrapeptide (A2pm->D-ala) (middle of chain) ⇌ two linked disacharide pentapeptide and tetrapeptide murein units (uncrosslinked, middle of chain)  (cytosol)

141. 5'-ribonucleotide phosphohydrolase (rxn05050), EC 3.1.3.5
   H2O + 5'-Ribonucleotide → Phosphate + H+ + Ribonucleoside  (cytosol)

142. Reduced ferredoxin:H+ oxidoreductase (rxn05759), EC 1.12.7.2
   2 Oxidizedferredoxin + H2 → 2 H+ + 2 Reducedferredoxin  (cytosol)

143. Chloride:hydrogen-peroxide oxidoreductase (rxn05762), EC 1.11.1.10
   H2O2 + 2 Cl- + 2 RH ⇌ 2 H2O + 2 RCl  (cytosol)

144. chloride:hydrogen-peroxide oxidoreductase (rxn13963), EC 1.11.1.10
   H2O2 + Cl- + RH ⇌ 2 H2O + RCl  (cytosol)

145. rxn05778, EC 1.4.1.1, 1.4.1.2, 1.4.1.3, 1.4.1.4, 1.4.1.5, 1.4.1.7, 1.4.1.8, 1.4.1.9, 1.4.1.10, 1.4.1.12, 1.4.1.15, 1.4.1.19, 1.4.1.20
   NADH + NH3 + 2-Oxo acid → H2O + NAD + alpha-Amino acid  (cytosol)

146. rxn05779, EC 1.4.1.1, 1.4.1.2, 1.4.1.3, 1.4.1.4, 1.4.1.5, 1.4.1.7, 1.4.1.8, 1.4.1.9, 1.4.1.10, 1.4.1.12, 1.4.1.15, 1.4.1.19, 1.4.1.20
   NADPH + NH3 + 2-Oxo acid → H2O + NADP + alpha-Amino acid  (cytosol)

147. Secondary_alcohol:NAD+ oxidoreductase (rxn05872), EC 1.1.1.1
   NADH + H+ + Ketone → NAD + Secondary alcohol  (cytosol)

148. 2-Lysophosphatidylcholine acylhydrolase (rxn05962), EC 3.1.1.5
   2 H2O + Lecithin → 2 Carboxylic acid + 2 H+ + Glycerophosphocholine  (cytosol)

149. NADH:ubiquinone oxidoreductase (rxn06108), EC 1.6.5.3
   NADH + H+ + Q → NAD + QH2  (cytosol)

150. rxn06285, EC 2.1.1.72
   S-Adenosyl-L-methionine + DNA adenine → S-Adenosyl-homocysteine + H+ + DNA 6-methylaminopurine  (cytosol)

151. uroporphyrinogen methyltransferase (rxn09557), EC 2.1.1.107
   2 S-Adenosyl-L-methionine + UroporphyrinogenIII ⇌ 2 S-Adenosyl-homocysteine + 4 H+ + Sirohydrochlorin  (cytosol)

152. sirohydrochlorin ferrochelatase (rxn12221)
   Fe2+ + Sirohydrochlorin ⇌ 2 H+ + Siroheme  (cytosol)

153. 5,10-Methylenetetrahydrofolate:tRNA-UpsiC (rxn06459), EC 2.1.1.74
   5-10-Methylenetetrahydrofolate + FADH2 + tRNA UpsiC → FAD + Tetrahydrofolate + tRNA TpsiC  (cytosol)

154. tRNA-guanine:queuine tRNA-ribosyltransferase (rxn06485), EC 2.4.2.29
   Base Q + tRNA guanine → H+ + Guanine + tRNA queuine  (cytosol)

155. Monocarboxylic acid amide amidohydrolase (rxn06522), EC 3.5.1.4
   H2O + Monocarboxylic acid amide → NH3 + Carboxylic acid  (cytosol)

156. Digalactosyl-diacylglycerol galactohydrolase (rxn06701), EC 3.2.1.22
   H2O + DGDG → Galactose + MGDG  (cytosol)

157. Biotin:apo-[acetyl-CoA:carbondioxide ligase (ADP-forming)] ligase (rxn06726), EC 6.3.4.15
   ATP + H+ + BIOT + Apo-[acetyl-CoA carboxylase] → PPi + AMP + Holo-[acetyl-CoA carboxylase]  (cytosol)

158. Cyanoglycoside glucohydrolase (rxn06823), EC 3.2.1.21
   H2O + Cyanoglycoside → D-Glucose + Cyanohydrin  (cytosol)

159. rxn06889, EC 1.1.1.1
   cis-3-Chloro-2-propene-1-ol → 2 H+ + cis-3-Chloroallyl aldehyde  (cytosol)

160. Formyl-L-methionyl peptide amidohydrolase (rxn06947), EC 3.5.1.88
   H2O + Formyl-L-methionyl peptide ⇌ Formate + H+ + Methionyl peptide  (cytosol)

161. rubredoxin:superoxide oxidoreductase (rxn06958), EC 1.15.1.2
   2 H+ + O2- + Reduced rubredoxin ⇌ H2O2 + Oxidized rubredoxin  (cytosol)

162. rxn07056, EC 3.5.1.1, 3.5.1.2, 3.5.1.3, 3.5.1.4, 3.5.1.5, 3.5.1.6, 3.5.1.12, 3.5.1.19, 3.5.1.20, 3.5.1.29, 3.5.1.30, 3.5.1.35, 3.5.1.38, 3.5.1.42, 3.5.1.43, 3.5.1.44
   H2O + Amide → NH3 + Carboxylic acid  (cytosol)

163. 3-oxoacyl-[acyl-carrier-protein] reductase (n-C12:1) (rxn07987), EC 1.1.1.100
   NADPH + H+ + 3-oxo-cis-dodec-5-enoyl-[acyl-carrier protein] → NADP + (R)-3-hydroxy-cis-dodec-5-enoyl-[acyl-carrier protein]  (cytosol)

164. 3-oxoacyl-[acyl-carrier-protein] reductase (n-C14:1) (rxn07989), EC 1.1.1.100
   NADPH + H+ + 3-oxo-cis-myristol-7-eoyl-[acyl-carrier protein] → NADP + (R)-3-hydroxy-cis-myristol-7-eoyl-[acyl-carrier protein]  (cytosol)

165. 3-oxoacyl-[acyl-carrier-protein] reductase (n-C16:1) (rxn07991), EC 1.1.1.100
   NADPH + H+ + 3-oxo-cis-palm-9-eoyl-[acyl-carrier protein] → NADP + (R)-3-hydroxy-cis-palm-9-eoyl-[acyl-carrier protein]  (cytosol)

166. 3-oxoacyl-[acyl-carrier-protein] reductase (n-C18:0) (rxn07992), EC 1.1.1.100
   NADPH + H+ + 3-Oxooctadecanoyl-[acyl-carrier protein] → NADP + R-3-Hydroxyoctadecanoyl-acyl-carrierprotein-  (cytosol)

167. 3-oxoacyl-[acyl-carrier-protein] reductase (n-C18:1) (rxn07993), EC 1.1.1.100
   NADPH + H+ + 3-oxo-cis-vacc-11-enoyl-[acyl-carrier protein] → NADP + (R)-3-hydroxy-cis-vacc-11-enoyl-[acyl-carrier protein]  (cytosol)

168. 3-oxoacyl-[acyl-carrier-protein] reductase (n-C4:0) (rxn07994), EC 1.1.1.100
   NADPH + H+ + Acetoacetyl-ACP → NADP + (R)-3-Hydroxyacyl-[acyl-carrier protein]  (cytosol)

169. 4-amino-2-methyl-5-phosphomethylpyrimidine synthetase (rxn08131)
   H2O + NAD + AIR → NADH + 2 Formate + 4 H+ + 4-Amino-5-phosphomethyl-2-methylpyrimidine  (cytosol)

170. diacylglycerol kinase (n-C12:0) (rxn08294), EC 2.7.1.107
   ATP + 1,2-Diacyl-sn-glycerol didodecanoyl → ADP + 1,2-didodecanoyl-sn-glycerol 3-phosphate  (cytosol)

171. diacylglycerol kinase (n-C14:0) (rxn08295), EC 2.7.1.107
   ATP + 1,2-Diacyl-sn-glycerol ditetradecanoyl → ADP + 1,2-ditetradecanoyl-sn-glycerol 3-phosphate  (cytosol)

172. diacylglycerol kinase (n-C14:1) (rxn08296), EC 2.7.1.107
   ATP + 1,2-Diacyl-sn-glycerol ditetradec-7-enoyl → ADP + 1,2-ditetradec-7-enoyl-sn-glycerol 3-phosphate  (cytosol)

173. diacylglycerol kinase (n-C16:0) (rxn08297), EC 2.7.1.107
   ATP + 1,2-Diacyl-sn-glycerol dihexadecanoyl → ADP + 1,2-dihexadecanoyl-sn-glycerol 3-phosphate  (cytosol)

174. diacylglycerol kinase (n-C16:1) (rxn08298), EC 2.7.1.107
   ATP + 1,2-Diacyl-sn-glycerol dihexadec-9-enoyl → ADP + 1,2-dihexadec-9-enoyl-sn-glycerol 3-phosphate  (cytosol)

175. diacylglycerol kinase (n-C18:0) (rxn08299), EC 2.7.1.107
   ATP + 1,2-Diacyl-sn-glycerol dioctadecanoyl → ADP + 1,2-dioctadecanoyl-sn-glycerol 3-phosphate  (cytosol)

176. diacylglycerol kinase (n-C18:1) (rxn08300), EC 2.7.1.107
   ATP + 1,2-Diacyl-sn-glycerol dioctadec-11-enoyl → ADP + 1,2-dioctadec-11-enoyl-sn-glycerol 3-phosphate  (cytosol)

177. fatty-acyl-ACP hydrolase (rxn08435), EC 3.1.2.14
   H2O + Tetradecenoyl-ACP → H+ + ACP + tetradecenoate  (cytosol)

178. fatty-acyl-ACP hydrolase (rxn08437), EC 3.1.2.14
   H2O + Hexadecenoyl-ACP → H+ + ACP + hexadecenoate  (cytosol)

179. aldose-1-epimerase (rxn08582), EC 5.1.3.3
   beta D-Galactose ⇌ Galactose  (cytosol)

180. Glycerophosphodiester phosphodiesterase (Glycerophosphoserine) (rxn08668), EC 3.1.4.46
   H2O + Glycerophosphoserine → L-Serine + Glycerol-3-phosphate  (cytosol)

181. Lysophospholipase L1 (2-acylglycerophosphoethanolamine, n-C12:0) (periplasm) (rxn08803), EC 3.1.1.5
   H2O + 1-Acyl-sn-glycero-3-phosphoethanolamine dodecanoyl → H+ + Glycerophosphoethanolamine + ddca  (cytosol)

182. Lysophospholipase L1 (2-acylglycerophosphoethanolamine, n-C14:0) (periplasm) (rxn08804), EC 3.1.1.5
   H2O + 1-Acyl-sn-glycero-3-phosphoethanolamine tetradecanoyl → H+ + Glycerophosphoethanolamine + Myristic acid  (cytosol)

183. Lysophospholipase L1 (2-acylglycerophosphoethanolamine, n-C14:1) (periplasm) (rxn08805), EC 3.1.1.5
   H2O + 1-Acyl-sn-glycero-3-phosphoethanolamine tetradec-7-enoyl → H+ + Glycerophosphoethanolamine + tetradecenoate  (cytosol)

184. Lysophospholipase L1 (2-acylglycerophosphoethanolamine, n-C16:0) (periplasm) (rxn08806), EC 3.1.1.5
   H2O + 1-Acyl-sn-glycero-3-phosphoethanolamine hexadecanoyl → H+ + Palmitate + Glycerophosphoethanolamine  (cytosol)

185. Lysophospholipase L1 (2-acylglycerophosphoethanolamine, n-C16:1) (periplasm) (rxn08807), EC 3.1.1.5
   H2O + 1-Acyl-sn-glycero-3-phosphoethanolamine hexadec-9-enoyl → H+ + Glycerophosphoethanolamine + hexadecenoate  (cytosol)

186. Lysophospholipase L1 (2-acylglycerophosphoethanolamine, n-C18:0) (periplasm) (rxn08808), EC 3.1.1.5
   H2O + H+ + L-2-Lysophosphatidylethanolamine → Glycerophosphoethanolamine + ocdca  (cytosol)

187. Lysophospholipase L1 (2-acylglycerophosphoethanolamine, n-C18:1) (periplasm) (rxn08809), EC 3.1.1.5
   H2O + L-2-Lysophosphatidylethanolamine → H+ + Glycerophosphoethanolamine + octadecenoate  (cytosol)

188. Lysophospholipase L1 (2-acylglycerophosphoglycerol, n-C12:0) (periplasm) (rxn08810), EC 3.1.1.5
   H2O + 1-Acyl-sn-glycero-3-phosphoglycerol dodecanoyl → H+ + ddca + Glycerophosphoglycerol  (cytosol)

189. Glycerophosphodiester phosphodiesterase (Glycerophosphoglycerol) (rxn08669), EC 3.1.4.46
   H2O + Glycerophosphoglycerol → Glycerol-3-phosphate + Glycerol  (cytosol)

190. Lysophospholipase L1 (2-acylglycerophosphoglycerol, n-C14:0) (periplasm) (rxn08811), EC 3.1.1.5
   H2O + 1-Acyl-sn-glycero-3-phosphoglycerol tetradecanoyl → H+ + Glycerophosphoglycerol + Myristic acid  (cytosol)

191. Lysophospholipase L1 (2-acylglycerophosphoglycerol, n-C14:1) (periplasm) (rxn08812), EC 3.1.1.5
   H2O + 1-Acyl-sn-glycero-3-phosphoglycerol tetradec-7-enoyl → H+ + Glycerophosphoglycerol + tetradecenoate  (cytosol)

192. Lysophospholipase L1 (2-acylglycerophosphoglycerol, n-C16:0) (periplasm) (rxn08813), EC 3.1.1.5
   H2O + 1-Acyl-sn-glycero-3-phosphoglycerol hexadecanoyl → H+ + Palmitate + Glycerophosphoglycerol  (cytosol)

193. Lysophospholipase L1 (2-acylglycerophosphoglycerol, n-C16:1) (periplasm) (rxn08814), EC 3.1.1.5
   H2O + 1-Acyl-sn-glycero-3-phosphoglycerol hexadec-9-enoyl → H+ + Glycerophosphoglycerol + hexadecenoate  (cytosol)

194. Lysophospholipase L1 (2-acylglycerophosphoglycerol, n-C18:0) (periplasm) (rxn08815), EC 3.1.1.5
   H2O + 1-Acyl-sn-glycero-3-phosphoglycerol octadecanoyl → H+ + ocdca + Glycerophosphoglycerol  (cytosol)

195. Lysophospholipase L1 (2-acylglycerophosphoglycerol, n-C18:1) (periplasm) (rxn08816), EC 3.1.1.5
   H2O + 1-Acyl-sn-glycero-3-phosphoglycerol octadec-11-enoyl → H+ + Glycerophosphoglycerol + octadecenoate  (cytosol)

196. Lysophospholipase L2 (2-acylglycerophosphotidate, n-C12:0) (rxn08817), EC 3.1.1.5
   H2O + 2-dodecanoyl-sn-glycerol 3-phosphate → H+ + Glycerol-3-phosphate + ddca  (cytosol)

197. Lysophospholipase L2 (2-acylglycerophosphotidate, n-C14:0) (rxn08818), EC 3.1.1.5
   H2O + 2-tetradecanoyl-sn-glycerol 3-phosphate → H+ + Glycerol-3-phosphate + Myristic acid  (cytosol)

198. Lysophospholipase L2 (2-acylglycerophosphotidate, n-C14:1) (rxn08819), EC 3.1.1.5
   H2O + 2-tetradec-7-enoyl-sn-glycerol 3-phosphate → H+ + Glycerol-3-phosphate + tetradecenoate  (cytosol)

199. Lysophospholipase L2 (2-acylglycerophosphotidate, n-C16:0) (rxn08820), EC 3.1.1.5
   H2O + 2-hexadecanoyl-sn-glycerol 3-phosphate → H+ + Glycerol-3-phosphate + Palmitate  (cytosol)

200. Lysophospholipase L2 (2-acylglycerophosphotidate, n-C16:1) (rxn08821), EC 3.1.1.5
   H2O + 2-hexadec-9-enoyl-sn-glycerol 3-phosphate → H+ + Glycerol-3-phosphate + hexadecenoate  (cytosol)

201. Lysophospholipase L2 (2-acylglycerophosphotidate, n-C18:0) (rxn08822), EC 3.1.1.5
   H2O + 2-octadecanoyl-sn-glycerol 3-phosphate → H+ + Glycerol-3-phosphate + ocdca  (cytosol)

202. Lysophospholipase L2 (2-acylglycerophosphotidate, n-C18:1) (rxn08823), EC 3.1.1.5
   H2O + 2-octadec-11-enoyl-sn-glycerol 3-phosphate → H+ + Glycerol-3-phosphate + octadecenoate  (cytosol)

203. Lysophospholipase L2 (2-acylglycerophosphoethanolamine, n-C12:0) (rxn08838), EC 3.1.1.5
   H2O + 2-Acyl-sn-glycero-3-phosphoethanolamine dodecanoyl → H+ + Glycerophosphoethanolamine + ddca  (cytosol)

204. Lysophospholipase L2 (2-acylglycerophosphoethanolamine, n-C14:0) (rxn08839), EC 3.1.1.5
   H2O + 2-Acyl-sn-glycero-3-phosphoethanolamine tetradecanoyl → H+ + Glycerophosphoethanolamine + Myristic acid  (cytosol)

205. Lysophospholipase L2 (2-acylglycerophosphoethanolamine, n-C14:1) (rxn08840), EC 3.1.1.5
   H2O + 2-Acyl-sn-glycero-3-phosphoethanolamine tetradec-7-enoyl → H+ + Glycerophosphoethanolamine + tetradecenoate  (cytosol)

206. Lysophospholipase L2 (2-acylglycerophosphoethanolamine, n-C16:0) (rxn08841), EC 3.1.1.5
   H2O + 2-Acyl-sn-glycero-3-phosphoethanolamine (n-C16:0) → H+ + Palmitate + Glycerophosphoethanolamine  (cytosol)

207. Lysophospholipase L2 (2-acylglycerophosphoethanolamine, n-C16:1) (rxn08842), EC 3.1.1.5
   H2O + 2-Acyl-sn-glycero-3-phosphoethanolamine hexadec-9-enoyl → H+ + Glycerophosphoethanolamine + hexadecenoate  (cytosol)

208. Lysophospholipase L2 (2-acylglycerophosphoethanolamine, n-C18:0) (rxn08843), EC 3.1.1.5
   H2O + 2-Acyl-sn-glycero-3-phosphoethanolamine (n-C18:0) → H+ + Glycerophosphoethanolamine + ocdca  (cytosol)

209. Lysophospholipase L2 (2-acylglycerophosphoethanolamine, n-C18:1) (rxn08844), EC 3.1.1.5
   H2O + 2-Acyl-sn-glycero-3-phosphoethanolamine octadec-11-enoyl → H+ + Glycerophosphoethanolamine + octadecenoate  (cytosol)

210. Lysophospholipase L2 (2-acylglycerophosphoglycerol, n-C12:0) (rxn08845), EC 3.1.1.5
   H2O + 2-Acyl-sn-glycero-3-phosphoglycerol dodecanoyl → H+ + ddca + Glycerophosphoglycerol  (cytosol)

211. Lysophospholipase L2 (2-acylglycerophosphoglycerol, n-C14:0) (rxn08846), EC 3.1.1.5
   H2O + 2-Acyl-sn-glycero-3-phosphoglycerol tetradecanoyl → H+ + Glycerophosphoglycerol + Myristic acid  (cytosol)

212. Lysophospholipase L2 (2-acylglycerophosphoglycerol, n-C14:1) (rxn08847), EC 3.1.1.5
   H2O + 2-Acyl-sn-glycero-3-phosphoglycerol tetradec-7-enoyl → H+ + Glycerophosphoglycerol + tetradecenoate  (cytosol)

213. Lysophospholipase L2 (2-acylglycerophosphoglycerol, n-C16:0) (rxn08848), EC 3.1.1.5
   H2O + 2-Acyl-sn-glycero-3-phosphoglycerol hexadecanoyl → H+ + Palmitate + Glycerophosphoglycerol  (cytosol)

214. Lysophospholipase L2 (2-acylglycerophosphoglycerol, n-C16:1) (rxn08849), EC 3.1.1.5
   H2O + 2-Acyl-sn-glycero-3-phosphoglycerol hexadec-9-enoyl → H+ + Glycerophosphoglycerol + hexadecenoate  (cytosol)

215. Lysophospholipase L2 (2-acylglycerophosphoglycerol, n-C18:0) (rxn08850), EC 3.1.1.5
   H2O + 2-Acyl-sn-glycero-3-phosphoglycerol octadecanoyl → H+ + ocdca + Glycerophosphoglycerol  (cytosol)

216. Lysophospholipase L2 (2-acylglycerophosphoglycerol, n-C18:1) (rxn08851), EC 3.1.1.5
   H2O + 2-Acyl-sn-glycero-3-phosphoglycerol octadec-11-enoyl → H+ + Glycerophosphoglycerol + octadecenoate  (cytosol)

217. Lysyl-tRNA synthetase (rxn08857), EC 6.1.1.6
   ATP + L-Lysine + H+ + tRNA(Lys) → PPi + AMP + L-Lysine-tRNA (Lys)  (cytosol)

218. murein L,D-carboxypeptidase (murein5px4p) (periplasm) (rxn08926), EC 3.4.17.13
   H2O + two disacharide linked murein units, pentapeptide crosslinked tetrapeptide (A2pm->D-ala) (middle of chain) ⇌ Ala-Ala + two disacharide linked murein units, tripeptide crosslinked tetrapeptide (A2pm->D-ala) (middle of chain)  (cytosol)

219. murein L,D-carboxypeptidase (murein5p5p) (periplasm) (rxn08928), EC 3.4.17.13
   H2O + two linked disacharide pentapeptide murein units (uncrosslinked, middle of chain) ⇌ Ala-Ala + two linked disacharide pentapeptide and tripeptide murein units (uncrosslinked, middle of chain)  (cytosol)

220. 5'-nucleotidase (dIMP) (rxn09010), EC 3.1.3.5
   H2O + dIMP → Phosphate + H+ + Deoxyinosine  (cytosol)

221. UDP-N-acetyl-D-glucosamine pyrophosphohydrolase (periplasm) (rxn09341), EC 3.6.1.45
   H2O + UDP-N-acetylglucosamine → UMP + N-Acetyl-D-glucosamine1-phosphate  (cytosol)

222. UDPgalactose pyrophosphohydrolase (rxn09348), EC 3.6.1.45
   H2O + UDP-galactose → UMP + D-Galactose 1-phosphate  (cytosol)

223. UDP-D-glucuronate pyrophosphohydrolase (periplasm) (rxn09355), EC 3.6.1.45
   H2O + UDPglucuronate → UMP + D-Glucuronate 1-phosphate  (cytosol)

224. 1,4-alpha-glucan branching enzyme (rxn09399), EC 2.4.1.18
   Amylose ⇌ Glycogen  (cytosol)

225. cpd00155 phosphorylase (rxn05740), EC 2.4.1.1
   Phosphate + H+ + Glycogen ⇌ Glucose-1-phosphate + glycogen(n-1)  (cytosol)

226. glycogen phosphorylase (rxn10363), EC 2.4.1.1
   Phosphate + H+ + branching glycogen ⇌ Glucose-1-phosphate + glycogen(n-1)branch  (cytosol)

227. glycogen synthase (ADPGlc) (rxn08615), EC 2.4.1.21
   ADPglucose + glycogen(n-1) ⇌ ADP + Glycogen  (cytosol)

228. 1,4-alpha-glucan branching enzyme (glycogen -> bglycogen) (rxn08605), EC 2.4.1.18
   Glycogen ⇌ branching glycogen  (cytosol)

229. fatty-acyl-ACP hydrolase (rxn09454), EC 3.1.2.14
   H2O + Octadecynoyl-ACP → H+ + ACP + octadecynoate  (cytosol)

230. fatty-acyl-ACP hydrolase (rxn09455), EC 3.1.2.14
   H2O + Octadecenoyl-ACP → H+ + ACP + octadecenoate  (cytosol)

231. alpha-amylase (rxn09952), EC 3.2.1.1
   Starch ⇌ Dextrin  (cytosol)

232. alpha-N-arabinofuranosidase (rxn09988), EC 3.2.1.55
   2 H2O + Arabinan ⇌ 3 L-Arabinose  (cytosol)

233. NAD kinase (GTP) (rxn10056), EC 2.7.1.23
   NAD + GTP → NADP + GDP  (cytosol)

234. NAD kinase (dGTP) (rxn10058), EC 2.7.1.23
   NAD + dGTP → NADP + dGDP  (cytosol)

235. NAD kinase (dTTP) (rxn10060), EC 2.7.1.23
   NAD + TTP → NADP + dTDP  (cytosol)

236. isoheptadecanoyl-Diacylglycerol kinase (rxn10253), EC 2.7.1.107
   ATP + 1,2-Diisoheptadecanoyl-sn-glycerol → ADP + 1,2-diisoheptadecanoyl-sn-glycerol 3-phosphate  (cytosol)

237. anteisoheptadecanoyl-Diacylglycerol kinase (rxn10254), EC 2.7.1.107
   ATP + 1,2-Dianteisoheptadecanoyl-sn-glycerol → ADP + 1,2-dianteisoheptadecanoyl-sn-glycerol 3-phosphate  (cytosol)

238. isotetradecanoyl-Diacylglycerol kinase (rxn10255), EC 2.7.1.107
   ATP + 1,2-Diisotetradecanoyl-sn-glycerol → ADP + 1,2-diisotetradecanoyl-sn-glycerol 3-phosphate  (cytosol)

239. isopentadecanoyl-Diacylglycerol kinase (rxn10256), EC 2.7.1.107
   ATP + 1,2-Diisopentadecanoyl-sn-glycerol → ADP + 1,2-diisopentadecanoyl-sn-glycerol 3-phosphate  (cytosol)

240. anteisopentadecanoyl-Diacylglycerol kinase (rxn10257), EC 2.7.1.107
   ATP + 1,2-Dianteisopentadecanoyl-sn-glycerol → ADP + 1,2-dianteisopentadecanoyl-sn-glycerol 3-phosphate  (cytosol)

241. isohexadecanoyl-Diacylglycerol kinase (rxn10258), EC 2.7.1.107
   ATP + 1,2-Diisohexadecanoyl-sn-glycerol → ADP + 1,2-diisohexadecanoyl-sn-glycerol 3-phosphate  (cytosol)

242. Ferrochelatase (rxn10790)
   Protoporphyrin + Iron(II) mycobactin T ⇌ Heme + 2 H+ + mycobactin T  (cytosol)

243. ferrochelatase (rxn12218)
   Fe2+ + Protoporphyrin ⇌ Heme + 2 H+  (cytosol)

244. Mycobactin Fe transfer (rxn10798)
   Iron(II) mycobactin T ⇌ Fe2+ + mycobactin T  (cytosol)

245. S-Adenosyl-L-methionine:tRNA (guanine-N1-)-methyltransferase (rxn11548), EC 2.1.1.31
   S-Adenosyl-L-methionine + tRNA guanine → S-Adenosyl-homocysteine + H+ + tRNA containing N1-methylguanine  (cytosol)

246. rxn11732, EC 1.1.1.95
   NADH + 2-Oxoglutarate + H+ → NAD + 2-Hydroxyglutarate  (cytosol)

247. adenine phosphoribosyltransferase (rxn12778), EC 2.4.2.7
   PPi + AICAR ⇌ PRPP + C04051  (cytosol)

248. 3-Hydroxybutyryl-CoA-hydratase (rxn13420)
   H2O + Crotonyl-CoA ⇌ 3-Hydroxybutyryl-CoA  (cytosol)

249. 3-Hydroxybutyryl-CoA-reductase (rxn13421)
   NAD + 3-Hydroxybutyryl-CoA ⇌ NADH + H+ + Acetoacetyl-CoA  (cytosol)

250. Peptidoglycan subunit synthesis (rxn13936)
   2 Undecaprenyl-diphospho-N-acetylmuramoyl--N-acetylglucosamine-L-ala-D-glu-meso-2-6-diaminopimeloyl-D-ala-D-ala → 2 H+ + 2 Bactoprenyl diphosphate + two linked disacharide pentapeptide murein units (uncrosslinked, middle of chain)  (cytosol)

251. ATP:N-acetyl-D-hexosamine 1-phosphotransferase (rxn14093), EC 2.7.1.162
   ATP + N-Acetyl-D-hexosamine ⇌ ADP + N-Acetyl-alpha-D-hexosamine 1-phosphate  (cytosol)

252. cysteine synthase (Thiosulfate) (rxn05733), EC 4.2.99.8, 2.5.1.47, 2.5.1.49
   H2S2O3 + O-Acetyl-L-serine + trdrd → Acetate + Sulfite + L-Cysteine + trdox  (cytosol)

253. peptide-L-methionine:thioredoxin-disulfide S-oxidoreductase (rxn06595), EC 1.8.4.11
   H2O + trdox + Peptide-L-methionine ⇌ trdrd + Peptide-L-methionine (S)-S-oxide  (cytosol)

254. 2'-Deoxyribonucleoside triphosphate:oxydized-thioredoxin (rxn06648), EC 1.17.4.2
   Ribonucleoside triphosphate + trdrd → H2O + 2'-Deoxyribonucleoside triphosphate + trdox  (cytosol)

255. L-methionine:thioredoxin-disulfide S-oxidoreductase (rxn07437), EC 1.8.4.11, 1.8.4.13
   H2O + L-Methionine + trdox ⇌ trdrd + L-Methionine (S)-S-oxide  (cytosol)

256. indolepyruvate ferredoxin oxidoreductase (hydroxyphenylpyvurate) (rxn10563)
   CoA + p-hydroxyphenylpyruvate + 2 ferredoxin (oxidized) 2[4Fe-4S] ⇌ CO2 + H+ + 4-Hydroxyphenylacetyl-CoA + 2 ferredoxin (reduced) 2[4Fe-4S]  (cytosol)

257. Ech Hydrogenase (rxn13768)
   ferredoxin (reduced) 2[4Fe-4S] ⇌ ferredoxin (oxidized) 2[4Fe-4S]  (cytosol)